Phenylalanine metabolism in Mycobacterium engbaekii
Subsystem of 188915.3 (emmamglass/ProbioticsAndWomensHealth), a genome-scale metabolic model of Mycobacterium engbaekii. It holds 30 reactions and 86 genes.
The model file names no subsystems; reactions are grouped by the subsystem or pathway that their identifiers have in BiGG, VMH, KEGG or MetaCyc, so a group may be only a fragment of its pathway.
The model names genes by KEGG entries, such as pprc:PFLCHA0_c13800. These are probably homologs, not this organism's own genes.

1. N-Benzoylglycine amidohydrolase (rxn01037_c), EC 3.5.1.32
   Hippurate + H2O <-> Glycine + Benzoate  (cytosol)
   Genes: pprc:PFLCHA0_c13800

2. 4-Hydroxy-2-Oxopentanoate Pyruvate-Lyase (Acetaldehyde-Forming) (rxn00540_c), EC 4.1.3.39
   Pyruvate + Acetaldehyde <-> 4-Hydroxy-2-oxovalerate  (cytosol)
   Genes: mhib:MHIB_23770 or mter:4434518_03651

3. 2-oxopent-4-enoate hydratase (rxn01893_c), EC 4.2.1.80
   Oxopent-4-enoate + H2O <-> 4-Hydroxy-2-oxovalerate  (cytosol)
   Genes: mter:4434518_03653

4. trans-Cinnamate,NADH:oxygen oxidoreductase (2,3-hydroxylating) (rxn04598_c), EC 1.14.12.19
   (E)-Cinnamate + NADH + O2 + H+ -> cis-3-(3-Carboxyethenyl)-3,5-cyclohexadiene-1,2-diol + NAD  (cytosol)
   Genes: mhib:MHIB_02090

5. (2E)-3-(Cis-5,6-Dihydroxycyclohexa-1,3-Dien-1-Yl)Prop-2-Enoate:Nad+ Oxidoreductase (rxn04600_c), EC 1.3.1.87
   NAD + cis-3-(3-Carboxyethenyl)-3,5-cyclohexadiene-1,2-diol -> 2,3-dihydroxicinnamic acid + NADH + H+  (cytosol)
   Genes: mpa:MAP_2736

6. 2,3-dihydroxycinnamate 1,2-dioxygenase (rxn04603_c), EC 1.13.11.16
   O2 + 2,3-dihydroxicinnamic acid -> 2-Hydroxy-6-ketononatrienedioate + H+  (cytosol)
   Genes: mhib:MHIB_28530

7. 2-hydroxy-6-ketononotrienedioate hydrolase (rxn04604_c), EC 3.7.1.-, 3.7.1.14
   2-Hydroxy-6-ketononatrienedioate + H2O -> Fumarate + Oxopent-4-enoate + H+  (cytosol)
   Genes: mhib:MHIB_28810 or smal:SMALA_8453 or tcu:Tcur_3522 or mhib:MHIB_28550 or hmu:Hmuk_0986

8. 3-oxo-5,6-dehydrosuberyl-CoA thiolase (rxn38535_c), EC 2.3.1.16
   (5Z)-7-carboxy-3-oxohept-5-enoyl-CoA + CoA <-> 5-Carboxy-2-pentenoyl-CoA + Acetyl-CoA  (cytosol)
   Genes: mhib:MHIB_00920 or dwd:DSCW_19150 or aoi:AORI_2881 or bne:DA69_10250 or alo:CRK61705 or aalg:AREALGSMS7_02917 or psuu:Psuf_001480 or pkt:AT984_11970 or mjd:JDM601_3399

9. Succinyl-CoA:acetyl-CoA C-acyltransferase (rxn00598_c), EC 2.3.1.-, 2.3.1.16, 2.3.1.174
   Acetyl-CoA + Succinyl-CoA <-> 3-Oxoadipyl-CoA + CoA  (cytosol)
   Genes: mhib:MHIB_28120 or mhib:MHIB_02450 or mhib:MHIB_06490 or mhib:MHIB_00830 or mhib:MHIB_00840

10. 3-Hydroxyadipyl-Coa Dehydrogenase (rxn37809_c), EC 1.1.1.157, 1.1.1.35
   NAD + (3S)-3-Hydroxyadipyl-CoA <-> 3-Oxoadipyl-CoA + NADH + H+  (cytosol)
   Genes: mhib:MHIB_39760 or mhib:MHIB_02690

11. Acetaldehyde Dehydrogenase (Acetylating) (rxn32711_c), EC 1.2.1.10
   NAD + CoA + Acetaldehyde <-> NADH + Acetyl-CoA + H+  (cytosol)
   Genes: mdu:MDUV_31790 or mhib:MHIB_23780

12. 2,3-Dehydroadipyl-Coa Hydratase (rxn37816_c), EC 4.2.1.17
   (3S)-3-Hydroxyadipyl-CoA <-> H2O + 5-Carboxy-2-pentenoyl-CoA  (cytosol)
   Genes: mhib:MHIB_30210 or mhib:MHIB_18600 or mter:4434518_03383 or mhib:MHIB_03450 or mjd:JDM601_3704 or mhib:MHIB_02180 or mhib:MHIB_02280 or mhib:MHIB_02690 or mhib:MHIB_05780 or mmae:MMARE11_45860 or mhib:MHIB_30470 or amyb:BKN51_03570 or mhib:MHIB_08750 or mhib:MHIB_06530 or mcht:MCHIJ_42380 or mhib:MHIB_01970 or mhib:MHIB_03090 or dex:HWD60_13890 or mjd:JDM601_2243 or mhas:MHAS_00736 or mhib:MHIB_05770 or sphr:BSY17_3474 or mhib:MHIB_29110 or mhib:MHIB_22010 or mhib:MHIB_20030 or mhib:MHIB_37190 or mhib:MHIB_04280 or mjd:JDM601_3394 or mhib:MHIB_02380 or mhib:MHIB_01990

13. 2-(1,2-Epoxy-1,2-Dihydrophenyl)Acetyl-Coa Isomerase (rxn16678_c), EC 5.3.3.18
   2-Oxepin-2(3H)-ylideneacetyl-CoA -> 2-(1,2-Epoxy-1,2-dihydrophenyl)acetyl-CoA  (cytosol)
   Genes: mhib:MHIB_00920 or dwd:DSCW_19150 or aoi:AORI_2881 or bne:DA69_10250 or alo:CRK61705 or aalg:AREALGSMS7_02917 or psuu:Psuf_001480 or pkt:AT984_11970 or mjd:JDM601_3399

14. Aminephen-Rxn.P (rxn19157_c), EC 1.4.3.21, 1.4.3.4, 1.4.3.6
   Phenethylamine + H2O + O2 -> alpha-Tolualdehyde + NH3 + H2O2  (cytosol)
   Genes: micc:AUP74_02000

15. Aldehyde Dehydrogenase (Phenylacetaldehyde, Nad) (rxn29989_c), EC 1.2.1.39, 1.2.1.5
   H2O + NAD + alpha-Tolualdehyde <-> NADH + H+ + PACT  (cytosol)
   Genes: mhib:MHIB_35150 or mhib:MHIB_29030

16. 2-phenylacetamide amidohydrolase (rxn32389_c), EC 3.5.1.4
   H2O + H+ + 2-Phenylacetamide <-> PACT + NH3  (cytosol)
   Genes: lagg:B0E33_10030 or mhib:MHIB_40120 or mhib:MHIB_10120 or mhib:MHIB_20500 or vei:Veis_0353

17. Phenylacetate-Coa Ligase (rxn30045_c), EC 6.2.1.30
   ATP + CoA + PACT -> PPi + AMP + 2 H+ + Phenylacetyl-CoA  (cytosol)
   Genes: dov:DSCO28_35770 or dwd:DSCW_47150

18. Phenylacetyl-Coa:Oxygen Oxidoreductase (1,2-Epoxidizing) (rxn16679_c), EC 1.14.13.149
   Phenylacetyl-CoA + NADPH + O2 + H+ -> H2O + NADP + 2-(1,2-Epoxy-1,2-dihydrophenyl)acetyl-CoA  (cytosol)
   Genes: chm:B842_12485 or aeb:C6I20_03080 or ndk:I601_2864 or pcp:JM49_06250 or jag:GJA_639 or samy:DB32_005349

19. R09840 (rxn16681_c), EC 3.1.2.-
   H2O + Phenylacetyl-CoA -> 2-phenylacetate + CoA + H+  (cytosol)
   Genes: mrh:MycrhN_4958 or eli:ELI_05475

20. phenylacetyl-CoA:quinone oxidoreductase (rxn04999_c), EC 1.17.5.1
   2 Chinone + H2O + Phenylacetyl-CoA <-> Phenylglyoxylyl-CoA + 2 Quinol  (cytosol)
   Genes: aza:AZKH_2905

21. phenylglyoxylyl-CoA hydrolase (rxn05047_c), EC 3.1.2.25
   H2O + Phenylglyoxylyl-CoA -> CoA + H+ + Benzoylformate  (cytosol)
   Genes: aza:AZKH_2905

22. Phenylalanine Transaminase (rxn38254_c), EC 2.6.1.1, 2.6.1.5, 2.6.1.57
   L-Glutamate + Phenylpyruvate <-> 2-Oxoglutarate + L-Phenylalanine  (cytosol)
   Genes: mhib:MHIB_16060 or mhib:MHIB_25810 or mhib:MHIB_37250

23. Phenylpropanoate:NAD+ delta2-oxidoreductase (rxn01610_c), EC 1.3.1.31
   NADH + H+ + (E)-Cinnamate <-> Phenylpropanoate + NAD  (cytosol)
   Genes: tez:BKM78_01835

24. 3-phenylpropanoate,NADH:oxygen oxidoreductase (2,3-hydroxylating) (rxn04597_c), EC 1.14.12.19
   Phenylpropanoate + NADH + O2 + H+ -> cis-3-(3-carboxyethyl)-3,5-cyclohexadiene-1,2-diol + NAD  (cytosol)
   Genes: mhib:MHIB_02090

25. 3-(Cis-5,6-Dihydroxycyclohexa-1,3-Dien-1-Yl)Propanoate:Nad+ Oxidoreductase (rxn04599_c), EC 1.3.1.87
   NAD + cis-3-(3-carboxyethyl)-3,5-cyclohexadiene-1,2-diol -> NADH + H+ + 2,3-Dihydroxyphenylpropanoate  (cytosol)
   Genes: mpa:MAP_2736

26. 2,3-dihydroxypheylpropionate 1,2-dioxygenase (rxn03038_c), EC 1.13.11.16
   O2 + 2,3-Dihydroxyphenylpropanoate -> H+ + 2-Hydroxy-6-oxonona-2,4-diene-1,9-dioate  (cytosol)
   Genes: mhib:MHIB_28530

27. 2-Hydroxy-6-Oxonona-2,4-Diene-1,9-Dioate Succinylhydrolase (rxn01895_c), EC 3.7.1.-, 3.7.1.14
   2-Hydroxy-6-oxonona-2,4-diene-1,9-dioate + H2O -> Succinate + H+ + Oxopent-4-enoate  (cytosol)
   Genes: mhib:MHIB_28810 or smal:SMALA_8453 or tcu:Tcur_3522 or mhib:MHIB_28550 or hmu:Hmuk_0986

28. 3-(3-Hydroxyphenyl)Propanoate,Nadh:Oxygen Oxidoreductase (2-Hydroxylating) (rxn04601_c), EC 1.14.13.127
   Dihydro-3-coumaric acid + NADH + O2 + H+ -> 2,3-Dihydroxyphenylpropanoate + H2O + NAD  (cytosol)
   Genes: mhib:MHIB_35510 or roo:G5S37_12710 or mhib:MHIB_28540

29. (2E)-3-(3-Hydroxyphenyl)Prop-2-Enoate,Nadh:Oxygen Oxidoreductase (2-Hydroxylating) (rxn04602_c), EC 1.14.13.127
   3-Coumaric acid + NADH + O2 + H+ -> 2,3-dihydroxicinnamic acid + H2O + NAD  (cytosol)
   Genes: mhib:MHIB_35510 or roo:G5S37_12710 or mhib:MHIB_28540

30. Caffeoyl-CoA O-methyltransferase (rxn33688_c), EC 2.1.1.104
   Caffeoyl-CoA + S-Adenosyl-L-methionine <-> Feruloyl-CoA + S-Adenosyl-homocysteine + H+  (cytosol)
   Genes: pste:PSTEL_10895